MapMan bin: Protein biosynthesis > ribosome biogenesis > small ribosomal subunit (SSU) > SSU processome > pre-40S ribosomal subunit nuclear assembly > UtpB module > assembly factor (UTP6)
Species: Beta vulgaris
Database: MapMan bin assignment (PLAZA 5.0)
Identifier: 17.1.3.2.1.3.6
Parent bin: Protein biosynthesis > ribosome biogenesis > small ribosomal subunit (SSU) > SSU processome > pre-40S ribosomal subunit nuclear assembly > UtpB module

Genes assigned to this bin (2):
- EL10Ac3g06733
- EL10Ac3g06734
